3',5'-cyclic AMP degradation in Colius striatus

Class: Purine metabolism. Proteins placed by automatic annotation (unreviewed entries).

Sub-pathway: AMP from 3',5'-cyclic AMP
Step 1 of 1: 3',5'-cyclic-AMP phosphodiesterase (EC 3.1.4.53). Genes: N325_05447 (A0A091K625)
  3',5'-cyclic AMP + H2O = AMP + H(+) [RHEA:25277]
